L-arginine biosynthesis in Rhizocola hellebori

Class: Amino-acid biosynthesis. Proteins placed by automatic annotation (unreviewed entries).

Sub-pathway: N(2)-acetyl-L-ornithine from L-glutamate
Step 1 of 4: amino-acid N-acetyltransferase (EC 2.3.1.1); glutamate N-acetyltransferase (EC 2.3.1.35). Genes: argJ (Rhe02_87680, A0A8J3QKB7)
  L-glutamate + acetyl-CoA = N-acetyl-L-glutamate + CoA + H(+) [RHEA:24292]
  N(2)-acetyl-L-ornithine + L-glutamate = N-acetyl-L-glutamate + L-ornithine [RHEA:15349]
Step 2 of 4: acetylglutamate kinase (EC 2.7.2.8). Genes: argB (Rhe02_87670, A0A8J3QJ67)
  N-acetyl-L-glutamate + ATP = N-acetyl-L-glutamyl 5-phosphate + ADP [RHEA:14629]
Step 3 of 4: N-acetyl-gamma-glutamyl-phosphate reductase (EC 1.2.1.38). Genes: argC1 (Rhe02_78690, A0A8J3QHN9), argC (Rhe02_87690, A0A8J3QJB8)
  N-acetyl-L-glutamate 5-semialdehyde + phosphate + NADP(+) = N-acetyl-L-glutamyl 5-phosphate + NADPH + H(+) [RHEA:21588]
Step 4 of 4: acetylornithine transaminase (EC 2.6.1.11). Genes: argD (Rhe02_87660, A0A8J3QJ44)
  N(2)-acetyl-L-ornithine + 2-oxoglutarate = N-acetyl-L-glutamate 5-semialdehyde + L-glutamate [RHEA:18049]

Sub-pathway: carbamoyl phosphate from bicarbonate
Step 1 of 1: carbamoyl-phosphate synthase (glutamine-hydrolyzing) (EC 6.3.5.5). Genes: carA (Rhe02_86660, A0A8J3VKL1)
  hydrogencarbonate + L-glutamine + 2 ATP + H2O = carbamoyl phosphate + L-glutamate + 2 ADP + phosphate + 2 H(+) [RHEA:18633]
  L-glutamine + H2O = L-glutamate + NH4(+) [RHEA:15889]
Step 1 of 1: carbamoyl-phosphate synthase (glutamine-hydrolyzing) (EC 6.3.5.5); carbamoyl-phosphate synthase (ammonia) (EC 6.3.4.16). Genes: carB (Rhe02_86670, A0A8J3VL86)
  hydrogencarbonate + L-glutamine + 2 ATP + H2O = carbamoyl phosphate + L-glutamate + 2 ADP + phosphate + 2 H(+) [RHEA:18633]
  hydrogencarbonate + NH4(+) + 2 ATP = carbamoyl phosphate + 2 ADP + phosphate + 2 H(+) [RHEA:18029]

Sub-pathway: L-arginine from L-ornithine and carbamoyl phosphate
Step 2 of 3: argininosuccinate synthase (EC 6.3.4.5). Genes: argG (Rhe02_87630, A0A8J3QHF8)
  L-citrulline + L-aspartate + ATP = 2-(N(omega)-L-arginino)succinate + AMP + diphosphate + H(+) [RHEA:10932]
Step 3 of 3: argininosuccinate lyase (EC 4.3.2.1). Genes: argH (Rhe02_87620, A0A8J3QGZ4)
  2-(N(omega)-L-arginino)succinate = fumarate + L-arginine [RHEA:24020]

Not placed at a step:
Other members. Genes: argR (Rhe02_87640, A0A8J3QIL6)
